A KEGG organism pathway
Organism: Halomonas cupida (Prokaryotes > Bacteria > other Gammaproteobacteria > Halomonas)
The steps and any description are KEGG's general ones. This genome's genes are matched to them by orthology.

Reactions
L-Aspartate => 4-Phospho-L-aspartate. ATP + L-Aspartate <=> ADP + 4-Phospho-L-aspartate (R00480, EC 2.7.2.4). Catalysed by aspartate kinase: MRB56_18930.
Sulfate => Adenylyl sulfate. ATP + Sulfate <=> Diphosphate + Adenylyl sulfate (R00529, EC 2.7.7.4). Catalysed by bifunctional enzyme CysN/CysC: cysN (MRB56_09845), cysN (MRB56_19805); sulfate adenylyltransferase subunit 1: cysN (MRB56_17610); sulfate adenylyltransferase subunit 2: cysD (MRB56_09835), cysD (MRB56_17615), cysD (MRB56_19800).
Pyruvate + L-Aspartate 4-semialdehyde => (2S,4S)-4-Hydroxy-2,3,4,5-tetrahydrodipicolinate. L-Aspartate 4-semialdehyde + Pyruvate <=> (2S,4S)-4-Hydroxy-2,3,4,5-tetrahydrodipicolinate + H2O (R10147, EC 4.3.3.7). Catalysed by 4-hydroxy-tetrahydrodipicolinate synthase: dapA (MRB56_04285), MRB56_15180, MRB56_15630, MRB56_23505.
(2S,4S)-4-Hydroxy-2,3,4,5-tetrahydrodipicolinate => 2,3,4,5-Tetrahydrodipicolinate. 2,3,4,5-Tetrahydrodipicolinate + NAD+ + H2O <=> (2S,4S)-4-Hydroxy-2,3,4,5-tetrahydrodipicolinate + NADH + H+ (R04198, EC 1.17.1.8). Catalysed by 4-hydroxy-tetrahydrodipicolinate reductase: dapB (MRB56_01135).
(2S,4S)-4-Hydroxy-2,3,4,5-tetrahydrodipicolinate => 2,3,4,5-Tetrahydrodipicolinate. 2,3,4,5-Tetrahydrodipicolinate + NADP+ + H2O <=> (2S,4S)-4-Hydroxy-2,3,4,5-tetrahydrodipicolinate + NADPH + H+ (R04199, EC 1.17.1.8). Catalysed by 4-hydroxy-tetrahydrodipicolinate reductase: dapB.

Other genes on the map
asd (MRB56_13455): (GenBank) aspartate-semialdehyde dehydrogenase [K00133; EC 1.2.1.11]

The pathway described above: Monobactam biosynthesis - Halomonas cupida
KEGG pathway hck00261
Class: Metabolism > Biosynthesis of other secondary metabolites
